Pathway: Sulfur metabolism - Athene noctua (little owl)
KEGG pathway anoc00920
Organism: Athene noctua (little owl) (Eukaryotes > Animals > Birds > Strigiformes)
Genes are placed on KEGG's reference pathway by orthology. The organism may not use every step.
Only part of this genome's gene assignments is listed here.
Class: Metabolism > Energy metabolism

[Reactions]
- 3'-Phosphoadenylyl sulfate => Adenylyl sulfate. 3'-Phosphoadenylyl sulfate + H2O <=> Adenylyl sulfate + Orthophosphate (R00508, EC 3.1.3.7). Catalysed by 3'(2'), 5'-bisphosphate nucleotidase: BPNT1 (141956501); Golgi-resident PAP phosphatase: BPNT2 (141957442).
- Sulfite => Sulfate. Sulfite + Oxygen + H2O <=> Sulfate + Hydrogen peroxide (R00533, EC 1.8.3.1). Catalysed by sulfite oxidase: SUOX (141972018).
- Hydrogen sulfide => S-Sulfanylglutathione. Hydrogen sulfide + Glutathione + Quinone <=> S-Sulfanylglutathione + Hydroquinone (R11929, EC 1.8.5.8). Catalysed by eukaryotic sulfide quinone oxidoreductase: SQOR (141965422).
- Methanethiol => Hydrogen sulfide. Methanethiol + Oxygen + H2O <=> Hydrogen sulfide + Formaldehyde + Hydrogen peroxide (R01851, EC 1.8.3.4). Catalysed by methanethiol oxidase: 141971499.
- Thiosulfate => Sulfite. Thiosulfate + Cyanide ion <=> Sulfite + Thiocyanate (R01931, EC 2.8.1.1). Catalysed by thiosulfate/3-mercaptopyruvate sulfurtransferase: MPST (141959064), TST (141959065).
